UTP and CTP de novo biosynthesis

Organism: Zea mays Oh43
Source: MaizeGDB_E2P2_Oh43 E2P2 pathway table (computationally predicted pathway/genome database)

Reactions in order:
1. ATP + UMP => ADP + UDP (EC 2.7.4.22, 2.7.4.14; RXN-12002)
   enzyme: UMP kinase, encoded by Zm00039ab084570, Zm00039ab141810, Zm00039ab262320, Zm00039ab370430
2. ATP + UDP => ADP + UTP (EC 2.7.4.6; UDPKIN-RXN)
   enzyme: nucleoside-diphosphate kinase, encoded by Zm00039ab024040, Zm00039ab167900, Zm00039ab185000, Zm00039ab303800, Zm00039ab328620, Zm00039ab352920, Zm00039ab380130, Zm00039ab418970
3. ATP + UTP + L-glutamine + H2O => 2 H+ + ADP + phosphate + CTP + L-glutamate (EC 6.3.4.2; CTPSYN-RXN)
   enzyme: CTP synthase (glutamine hydrolyzing), encoded by Zm00039ab116190, Zm00039ab138740, Zm00039ab159930, Zm00039ab163880, Zm00039ab302350, Zm00039ab351640, Zm00039ab366160, Zm00039ab367340

Genes (20): Zm00039ab084570, Zm00039ab141810, Zm00039ab262320, Zm00039ab370430, Zm00039ab024040, Zm00039ab167900, Zm00039ab185000, Zm00039ab303800, Zm00039ab328620, Zm00039ab352920, Zm00039ab380130, Zm00039ab418970, Zm00039ab116190, Zm00039ab138740, Zm00039ab159930, Zm00039ab163880, Zm00039ab302350, Zm00039ab351640, Zm00039ab366160, Zm00039ab367340

Identifier: PWY-7176
Pathway class: Pyrimidine Ribonucleotide De Novo Biosynthesis
Linked pathways: UMP -> pyrimidine nucleobases salvage I -> UMP biosynthesis I; CTP -> pyrimidine deoxyribonucleotides de novo biosynthesis I
Evidence in the reference record: experimental

Summary (from the reference record of this pathway):
General Background Pyrimidine and purine nucleotides are found in all living organisms. They are essential components of nucleic acids, and play a crucial role in growth, development and reproduction, as well as in a large number of essential metabolic progressions such as interconversions from sugars to polysaccharides, glycoproteins and phospholipids [PMID 9576794, 12369616, 16024685, 16669783]. The de novo pyrimidine nucleotide biosynthetic pathway (see UMP biosynthesis I) converts hydrogencarbonate, L-glutamine, L-aspartate and 5-phospho-α-D-ribose 1-diphosphate (PRPP) to UMP (UMP). This pathway appears to be one of the most ancient biochemical pathways as it is evolutionary conserved in all species. UMP is subsequently converted to other pyrimidines, as described in this pathway. About This Pathway The de novo biosynthesis of pyrimidine nucleotides starts with UMP, and proceeds via UDP to UTP. CTP is only formed de novo by deamination of UTP. The first enzyme of the pathway, UMP kinase, catalyzes the phosphorylation of UMP to form UDP. The eukaryotic enzyme also catalyzes the phosphorylation of CMP to CDP, and was thus named UMP/CMP kinase [PMID 15604701]. The next enzyme in the pathway, nucleoside diphosphate kinase (NDK), catalyzes a reaction in which the terminal phosphate of a nucleoside-triphosphate is transferred to a nucleoside-diphosphate - in this case, the transfer of a phosphate from the purine ATP to the pyrimidine UDP, forming UTP. The enzyme has a broad substrate specificity, and is involved in the biosynthesis of several nucleoside-triphosphates, including formation of CTP from CDP. In the plant Arabidopsis thaliana the enzyme is encoded by a small gene family and has been demonstrated to mediate polar auxin transport [PMID 15927941] and interact with other proteins conferring stress tolerance [PMID 12506203]. Interconversion between thymidine and cytidine nucleotides is made possible by the glutamine (or ammonia)-dependent enzyme CTP synthase.
